Glycolysis/gluconeogenesis in Flavonifractor plautii YL31
Subsystem of AGORA2 Flavonifractor plautii YL31, a genome-scale metabolic model of Flavonifractor plautii YL31, version 2.01. It holds 26 reactions and 43 genes.

- Ethanol + Nicotinamide adenine dinucleotide <-> Acetaldehyde + proton + Nicotinamide adenine dinucleotide - reduced in the cytosol. alcohol dehydrogenase (ethanol) (EC 1.1.1.1, 1.1.1.71), encoded by Flavonifractor_plautii_YL31__.RAST.CDS.1498 or Flavonifractor_plautii_YL31__.RAST.CDS.3713 or Flavonifractor_plautii_YL31__.RAST.CDS.2999 or Flavonifractor_plautii_YL31__.RAST.CDS.3007 or Flavonifractor_plautii_YL31__.RAST.CDS.966 or Flavonifractor_plautii_YL31__.RAST.CDS.3939 or Flavonifractor_plautii_YL31__.RAST.CDS.1350 or Flavonifractor_plautii_YL31__.RAST.CDS.2927 or Flavonifractor_plautii_YL31__.RAST.CDS.968 or Flavonifractor_plautii_YL31__.RAST.CDS.3949 or Flavonifractor_plautii_YL31__.RAST.CDS.3485 or Flavonifractor_plautii_YL31__.RAST.CDS.3451 or Flavonifractor_plautii_YL31__.RAST.CDS.2347.
- Acetaldehyde + Water + Nicotinamide adenine dinucleotide -> Acetate + 2 proton + Nicotinamide adenine dinucleotide - reduced in the cytosol. Aldehyde Dehydrogenase (Acetaldehyde, NAD) (EC 1.2.1.3, 1.2.1.5), encoded by Flavonifractor_plautii_YL31__.RAST.CDS.1123.
- Acetate + ATP + Coenzyme A -> Acetyl-CoA + AMP + Diphosphate in the cytosol. Acetyl Coenzyme A Synthetase (EC 6.2.1.1), no gene assigned.
- S-Acetyldihydrolipoamide + Coenzyme A <-> Acetyl-CoA + dihydrolipoamide in the cytosol. pyruvate dehydrogenase (dihydrolipoamide) reversible (EC 2.3.1.12), encoded by Flavonifractor_plautii_YL31__.RAST.CDS.3001 or Flavonifractor_plautii_YL31__.RAST.CDS.1502 or Flavonifractor_plautii_YL31__.RAST.CDS.1503.
- dihydrolipoamide + Nicotinamide adenine dinucleotide -> proton + lipoamide + Nicotinamide adenine dinucleotide - reduced in the cytosol. pyruvate dehydrogenase (dihydrolipoamide dehydrogenase) (EC 1.8.1.4), encoded by Flavonifractor_plautii_YL31__.RAST.CDS.3305.
- D-Glycerate 2-phosphate <-> Water + Phosphoenolpyruvate in the cytosol. Enolase (EC 4.2.1.11), encoded by Flavonifractor_plautii_YL31__.RAST.CDS.446.
- ADP + proton + Phosphoenolpyruvate -> ATP + Pyruvate in the cytosol. Pyruvate Kinase (EC 2.7.1.40), encoded by Flavonifractor_plautii_YL31__.RAST.CDS.483.
- L-lactate + Nicotinamide adenine dinucleotide <-> proton + Nicotinamide adenine dinucleotide - reduced + Pyruvate in the cytosol. L-Lactate Dehydrogenase (EC 1.1.1.27), encoded by Flavonifractor_plautii_YL31__.RAST.CDS.2430.
- ATP + hydrogenphosphate + Pyruvate -> AMP + proton + Phosphoenolpyruvate + Diphosphate in the cytosol. Pyruvate,phosphate dikinase. (EC 2.7.9.1), encoded by Flavonifractor_plautii_YL31__.RAST.CDS.171.
- ATP + D-Glucose 1-phosphate + proton -> ADP alpha-D-glucoside(2-) + Diphosphate in the cytosol. glucose-1-phosphate adenylyltransferase (EC 2.7.7.27), encoded by Flavonifractor_plautii_YL31__.RAST.CDS.935 and Flavonifractor_plautii_YL31__.RAST.CDS.936.
- ATP + D-glucose -> ADP + D-Glucose 6-phosphate + proton in the cytosol. Hexokinase (D-Glucose:ATP) (EC 2.7.1.1, 2.7.1.2), encoded by Flavonifractor_plautii_YL31__.RAST.CDS.3077.
- D-Glucose 6-phosphate <-> beta-D-glucose 6-phosphate in the cytosol. alpha-D-Glucose 6-phosphate ketol-isomerase (EC 5.3.1.9), encoded by Flavonifractor_plautii_YL31__.RAST.CDS.461 or Flavonifractor_plautii_YL31__.RAST.CDS.2890 or Flavonifractor_plautii_YL31__.RAST.CDS.238 or Flavonifractor_plautii_YL31__.RAST.CDS.882.
- beta-D-glucose 6-phosphate <-> D-Fructose 6-phosphate in the cytosol. beta-D-Glucose 6-phosphate ketol-isomerase (EC 5.3.1.9), encoded by Flavonifractor_plautii_YL31__.RAST.CDS.2890 or Flavonifractor_plautii_YL31__.RAST.CDS.882 or Flavonifractor_plautii_YL31__.RAST.CDS.238 or Flavonifractor_plautii_YL31__.RAST.CDS.461.
- ATP + D-Fructose 6-phosphate -> ADP + D-Fructose 1,6-bisphosphate + proton in the cytosol. Phosphofructokinase (EC 2.7.1.11), encoded by Flavonifractor_plautii_YL31__.RAST.CDS.2024 or Flavonifractor_plautii_YL31__.RAST.CDS.2026 or Flavonifractor_plautii_YL31__.RAST.CDS.2977.
- D-Fructose 1,6-bisphosphate <-> Dihydroxyacetone phosphate + Glyceraldehyde 3-phosphate in the cytosol. Fructose-Bisphosphate Aldolase (EC 4.1.2.13), encoded by Flavonifractor_plautii_YL31__.RAST.CDS.2027 or Flavonifractor_plautii_YL31__.RAST.CDS.237.
- Dihydroxyacetone phosphate <-> Glyceraldehyde 3-phosphate in the cytosol. Triose-Phosphate Isomerase (EC 5.3.1.1), encoded by Flavonifractor_plautii_YL31__.RAST.CDS.443 or Flavonifractor_plautii_YL31__.RAST.CDS.239 or Flavonifractor_plautii_YL31__.RAST.CDS.442.
- Glyceraldehyde 3-phosphate + Nicotinamide adenine dinucleotide + hydrogenphosphate <-> 3-Phospho-D-glyceroyl phosphate + proton + Nicotinamide adenine dinucleotide - reduced in the cytosol. Glyceraldehyde-3-Phosphate Dehydrogenase (EC 1.2.1.12, 1.2.1.59), encoded by Flavonifractor_plautii_YL31__.RAST.CDS.807.
- 3-Phospho-D-glycerate + ATP <-> 3-Phospho-D-glyceroyl phosphate + ADP in the cytosol. Phosphoglycerate Kinase (EC 2.7.2.3), encoded by Flavonifractor_plautii_YL31__.RAST.CDS.441.
- D-Fructose 1,6-bisphosphate + Water -> D-Fructose 6-phosphate + hydrogenphosphate in the cytosol. Fructose-Bisphosphatase (EC 3.1.3.11), encoded by Flavonifractor_plautii_YL31__.RAST.CDS.1533.
- D-Glucose 6-phosphate <-> D-Fructose 6-phosphate in the cytosol. Glucose-6-Phosphate Isomerase (EC 5.3.1.9), encoded by Flavonifractor_plautii_YL31__.RAST.CDS.2890 or Flavonifractor_plautii_YL31__.RAST.CDS.882 or Flavonifractor_plautii_YL31__.RAST.CDS.238 or Flavonifractor_plautii_YL31__.RAST.CDS.461.
- beta D-Glucose 1-phosphate <-> beta-D-glucose 6-phosphate in the cytosol. phosphoglucomutase (EC 5.4.2.2), encoded by Flavonifractor_plautii_YL31__.RAST.CDS.2466.
- ATP + beta D-glucose -> ADP + beta-D-glucose 6-phosphate + proton in the cytosol. ATPD-glucose 6-phosphotransferase (EC 2.7.1.1), encoded by Flavonifractor_plautii_YL31__.RAST.CDS.3077.
- GTP + Oxaloacetate -> Carbon dioxide + GDP + Phosphoenolpyruvate in the cytosol. Phosphoenolpyruvate Carboxykinase (GTP) (EC 4.1.1.32), encoded by Flavonifractor_plautii_YL31__.RAST.CDS.2133.
- ATP + D-Tagatose 6-phosphate -> ADP + proton + D-Tagatose 1,6-biphosphate in the cytosol. Phosphofructokinase (EC 2.7.1.11), encoded by Flavonifractor_plautii_YL31__.RAST.CDS.2024 or Flavonifractor_plautii_YL31__.RAST.CDS.2026 or Flavonifractor_plautii_YL31__.RAST.CDS.2977.
- D-Glycerate 2-phosphate <-> 3-Phospho-D-glycerate in the cytosol. Phosphoglycerate Mutase (EC 5.4.2.1, 5.4.2.11, 5.4.2.12), encoded by Flavonifractor_plautii_YL31__.RAST.CDS.444.
- D-Glyceraldehyde + Water + Nicotinamide adenine dinucleotide <-> D-glycerate + 2 proton + Nicotinamide adenine dinucleotide - reduced in the cytosol. D-Glyceraldehyde:NAD+ Oxidoreductase Ec:1.2.1.3, encoded by Flavonifractor_plautii_YL31__.RAST.CDS.1123.

Genes: Flavonifractor_plautii_YL31__.RAST.CDS.1498, Flavonifractor_plautii_YL31__.RAST.CDS.3713, Flavonifractor_plautii_YL31__.RAST.CDS.2999, Flavonifractor_plautii_YL31__.RAST.CDS.3007, Flavonifractor_plautii_YL31__.RAST.CDS.966, Flavonifractor_plautii_YL31__.RAST.CDS.3939, Flavonifractor_plautii_YL31__.RAST.CDS.1350, Flavonifractor_plautii_YL31__.RAST.CDS.2927, Flavonifractor_plautii_YL31__.RAST.CDS.968, Flavonifractor_plautii_YL31__.RAST.CDS.3949, Flavonifractor_plautii_YL31__.RAST.CDS.3485, Flavonifractor_plautii_YL31__.RAST.CDS.3451, Flavonifractor_plautii_YL31__.RAST.CDS.2347, Flavonifractor_plautii_YL31__.RAST.CDS.1123, Flavonifractor_plautii_YL31__.RAST.CDS.446, Flavonifractor_plautii_YL31__.RAST.CDS.2027, Flavonifractor_plautii_YL31__.RAST.CDS.237, Flavonifractor_plautii_YL31__.RAST.CDS.1533, Flavonifractor_plautii_YL31__.RAST.CDS.461, Flavonifractor_plautii_YL31__.RAST.CDS.2890, Flavonifractor_plautii_YL31__.RAST.CDS.238, Flavonifractor_plautii_YL31__.RAST.CDS.882, Flavonifractor_plautii_YL31__.RAST.CDS.807, Flavonifractor_plautii_YL31__.RAST.CDS.935, Flavonifractor_plautii_YL31__.RAST.CDS.936, Flavonifractor_plautii_YL31__.RAST.CDS.3077, Flavonifractor_plautii_YL31__.RAST.CDS.2430, Flavonifractor_plautii_YL31__.RAST.CDS.3001, Flavonifractor_plautii_YL31__.RAST.CDS.1502, Flavonifractor_plautii_YL31__.RAST.CDS.1503, Flavonifractor_plautii_YL31__.RAST.CDS.3305, Flavonifractor_plautii_YL31__.RAST.CDS.2133, Flavonifractor_plautii_YL31__.RAST.CDS.2024, Flavonifractor_plautii_YL31__.RAST.CDS.2026, Flavonifractor_plautii_YL31__.RAST.CDS.2977, Flavonifractor_plautii_YL31__.RAST.CDS.441, Flavonifractor_plautii_YL31__.RAST.CDS.444, Flavonifractor_plautii_YL31__.RAST.CDS.2466, Flavonifractor_plautii_YL31__.RAST.CDS.171, Flavonifractor_plautii_YL31__.RAST.CDS.483, Flavonifractor_plautii_YL31__.RAST.CDS.443, Flavonifractor_plautii_YL31__.RAST.CDS.239, Flavonifractor_plautii_YL31__.RAST.CDS.442